One subsystem of EMBL GEMs Halomonas daqiaonensis CGMCC 1 9150, a genome-scale metabolic model of Halomonas daqiaonensis CGMCC 1 9150: 5 reactions and 2 genes.
The model file names no subsystems; reactions are grouped by the subsystem or pathway that their identifiers have in BiGG, VMH, KEGG or MetaCyc, so a group may be only a fragment of its pathway.

reaction | equation | compartment | EC | gene rule | PMID
Catechol 1,2-dioxygenase; | O2 + Catechol => 2 H+ + Cis,cis-Muconate | cytosol | 1.13.11.1 | WP_089715026.1 | -
Muconate cycloisomerase | H+ + Cis,cis-Muconate <=> Mucolactone | cytosol | 5.5.1.1 | - | -
Mucolactone isomerase | Mucolactone <=> 5-Oxo-4,5-dihydrofuran-2-acetate | cytosol | 5.3.3.4 | - | -
3-oxoadipate enol-lactone hydrolase | H2O + 5-Oxo-4,5-dihydrofuran-2-acetate => H+ + 3-Oxoadipate | cytosol | 3.1.1.24 | WP_089709604.1 | -
3-oxoadipate CoA-transferase | Succinyl-CoA + 3-Oxoadipate => 3-Oxoadipyl-CoA + Succinate | cytosol | 2.8.3.6 | - | -

Subsystem: Aromatic Compounds Degradation, B Ketoadipate pathway